Organism: Theobroma cacao
Source: PlantRegMap
Method: promoter scan with the factor's binding motif, no further support

Genes with the motif in their promoter (198):
Thecc1EG034897, Thecc1EG000572, Thecc1EG029341, Thecc1EG005863, Thecc1EG043621, Thecc1EG013824, Thecc1EG046406, Thecc1EG005862, Thecc1EG005633, Thecc1EG029841, Thecc1EG001680, Thecc1EG036580, Thecc1EG006197, Thecc1EG006726, Thecc1EG011397, Thecc1EG022084, Thecc1EG006690, Thecc1EG005007, Thecc1EG034519, Thecc1EG042732, Thecc1EG034520, Thecc1EG025188, Thecc1EG028922, Thecc1EG006788, Thecc1EG026991,
Thecc1EG023151, Thecc1EG020275, Thecc1EG029792, Thecc1EG031703, Thecc1EG012217, Thecc1EG042089, Thecc1EG036961, Thecc1EG040868, Thecc1EG027295, Thecc1EG027778, Thecc1EG015436, Thecc1EG020397, Thecc1EG029173, Thecc1EG011845, Thecc1EG004502, Thecc1EG006014, Thecc1EG016319, Thecc1EG037688, Thecc1EG005038, Thecc1EG020884, Thecc1EG007025, Thecc1EG005479, Thecc1EG030555, Thecc1EG041576, Thecc1EG029343,
Thecc1EG027382, Thecc1EG040781, Thecc1EG029345, Thecc1EG020514, Thecc1EG012216, Thecc1EG008816, Thecc1EG042105, Thecc1EG026735, Thecc1EG029294, Thecc1EG025640, Thecc1EG007688, Thecc1EG004920, Thecc1EG015815, Thecc1EG046397, Thecc1EG027141, Thecc1EG018325, Thecc1EG022857, Thecc1EG002331, Thecc1EG037408, Thecc1EG025006, Thecc1EG000773, Thecc1EG020968, Thecc1EG004552, Thecc1EG004417, Thecc1EG031350,
Thecc1EG001042, Thecc1EG028903, Thecc1EG026990, Thecc1EG017275, Thecc1EG005545, Thecc1EG022158, Thecc1EG010088, Thecc1EG021005, Thecc1EG013348, Thecc1EG042315, Thecc1EG026597, Thecc1EG041898, Thecc1EG000387, Thecc1EG012081, Thecc1EG003029, Thecc1EG041076, Thecc1EG044624, Thecc1EG007091, Thecc1EG014576, Thecc1EG008873, Thecc1EG006746, Thecc1EG027158, Thecc1EG042161, Thecc1EG012815, Thecc1EG035045,
Thecc1EG037534, Thecc1EG041668, Thecc1EG020703, Thecc1EG020934, Thecc1EG007139, Thecc1EG036963, Thecc1EG031140, Thecc1EG022736, Thecc1EG004463, Thecc1EG029438, Thecc1EG025556, Thecc1EG011517, Thecc1EG010412, Thecc1EG005269, Thecc1EG030060, Thecc1EG016486, Thecc1EG042540, Thecc1EG001330, Thecc1EG034713, Thecc1EG019516, Thecc1EG005794, Thecc1EG043086, Thecc1EG016549, Thecc1EG036321, Thecc1EG038353,
Thecc1EG011197, Thecc1EG025483, Thecc1EG006626, Thecc1EG005112, Thecc1EG025843, Thecc1EG021419, Thecc1EG032415, Thecc1EG026376, Thecc1EG016147, Thecc1EG017146, Thecc1EG037550, Thecc1EG007802, Thecc1EG042090, Thecc1EG021715, Thecc1EG018981, Thecc1EG022396, Thecc1EG031247, Thecc1EG000431, Thecc1EG021212, Thecc1EG015540, Thecc1EG004692, Thecc1EG007980, Thecc1EG019451, Thecc1EG046711, Thecc1EG030425,
Thecc1EG024904, Thecc1EG019529, Thecc1EG046155, Thecc1EG003534, Thecc1EG034090, Thecc1EG043439, Thecc1EG002661, Thecc1EG019515, Thecc1EG022494, Thecc1EG015318, Thecc1EG046427, Thecc1EG028910, Thecc1EG038436, Thecc1EG034521, Thecc1EG005820, Thecc1EG029402, Thecc1EG024085, Thecc1EG042316, Thecc1EG000170, Thecc1EG021102, Thecc1EG030837, Thecc1EG007427, Thecc1EG041961, Thecc1EG043183, Thecc1EG006199,
Thecc1EG001776, Thecc1EG016467, Thecc1EG021131, Thecc1EG020969, Thecc1EG014512, Thecc1EG033068, Thecc1EG035652, Thecc1EG032238, Thecc1EG029365, Thecc1EG007349, Thecc1EG000207, Thecc1EG037516, Thecc1EG022043, Thecc1EG005456, Thecc1EG038331, Thecc1EG023538, Thecc1EG011728, Thecc1EG021085, Thecc1EG029493, Thecc1EG024626, Thecc1EG001066, Thecc1EG015666, Thecc1EG041906

Regulon: Thecc1EG024873 targets
